Organism: Amycolatopsis umgeniensis. Proteins placed by automatic annotation (unreviewed entries).

Sub-pathway: L-homocysteine from S-adenosyl-L-homocysteine
Step 1 of 1: adenosylhomocysteinase (EC 3.13.2.1). Genes: ahcY (HDA45_000513, A0A841ARA4), ahcY (HDA45_002800, A0A841B0W5)
  S-adenosyl-L-homocysteine + H2O = L-homocysteine + adenosine [RHEA:21708]

Pathway: L-homocysteine biosynthesis (amino-acid biosynthesis) in Amycolatopsis umgeniensis.
